Lipopolysaccharide biosynthesis in Consotaella salsifontis

Class: Bacterial outer membrane biogenesis. Proteins placed by automatic annotation (unreviewed entries).

Member: 3-deoxy-8-phosphooctulonate synthase (EC 2.5.1.55). Genes: kdsA (SAMN05428963_11668, A0A1T4T0J0)
  D-arabinose 5-phosphate + phosphoenolpyruvate + H2O = 3-deoxy-alpha-D-manno-2-octulosonate-8-phosphate + phosphate [RHEA:14053]
